MapMan bin: Chromatin organisation > histone chaperone activities > CAF1 histone chaperone complex
Species: Lupinus albus
Database: MapMan bin assignment (PLAZA 5.0)
Identifier: 12.2.1
Parent bin: Chromatin organisation > histone chaperone activities
Child terms with annotated genes: Chromatin organisation > histone chaperone activities > CAF1 histone chaperone complex > component CAF1a/FAS1 (2); Chromatin organisation > histone chaperone activities > CAF1 histone chaperone complex > component CAF1b/FAS2 (3); Chromatin organisation > histone chaperone activities > CAF1 histone chaperone complex > component CAF1c/MSI (7)

Chromatin organisation > histone chaperone activities > CAF1 histone chaperone complex > component CAF1a/FAS1 (2):
- Lalb_Chr03g0038151
- Lalb_Chr21g0311491

Chromatin organisation > histone chaperone activities > CAF1 histone chaperone complex > component CAF1b/FAS2 (3):
Lalb_Chr00c34g0408611 Lalb_Chr12g0203191 Lalb_Chr13g0296571

Chromatin organisation > histone chaperone activities > CAF1 histone chaperone complex > component CAF1c/MSI (7):
Lalb_Chr24g0396371, Lalb_Chr12g0209011, Lalb_Chr22g0351771, Lalb_Chr07g0188551, Lalb_Chr23g0265001, Lalb_Chr11g0074601, Lalb_Chr13g0299711
